MapMan bin: RNA biosynthesis > RNA polymerase III-dependent transcription > TFIIIc transcription factor complex > component TFC1/Tau95
Species: Dioscorea dumetorum
Database: MapMan bin assignment (PLAZA 5.0)
Identifier: 15.4.4.1
Parent bin: RNA biosynthesis > RNA polymerase III-dependent transcription > TFIIIc transcription factor complex

Genes assigned to this bin (1):
- DDU500G0445
